phaeogem Laminaria digitata MALE: serotonin degradation
Organism: Laminaria digitata
7 reactions and 75 genes.

1. serotonin sulfotransferase (RXN-10777)
   serotonin + 3'-phosphoadenylyl-sulfate => adenosine 3',5'-bisphosphate + serotonin O-sulfate + H+  (cytosol)
   Genes: (L_digitata_M_contig1576_1_1 and L_digitata_M_contig2204_1_1) or (L_digitata_M_contig127540_1_1) or (L_digitata_M_contig30449_1_1 and L_digitata_M_contig44881_1_1 and L_digitata_M_contig1079_2_1)

2. 5-Hydroxytryptamine:oxygen (RXN-10778)
   serotonin + dioxygen + H2O => 5-hydroxyindole acetaldehyde + ammonium + hydrogen peroxide  (cytosol)
   Genes: L_digitata_M_contig25260_1_1

3. RXN-10779
   L-cysteine + 5-hydroxyindole acetaldehyde <=> 5-hydroxyindole thiazolidine carboxylate + H2O + H+  (cytosol)

4. 5-Hydroxyindoleacetaldehyde:NAD+ oxidoreductase (RXN-10780)
   5-hydroxyindole acetaldehyde + NAD+ + H2O => 5-hydroxyindole acetate + NADH + 2 H+  (cytosol)
   Genes: (L_digitata_M_contig77276_1_1 and L_digitata_M_contig2259_1_1) or (L_digitata_M_contig47513_1_1 and L_digitata_M_contig71150_1_1 and L_digitata_M_contig30728_1_1 and L_digitata_M_contig108068_1_1 and L_digitata_M_contig12780_4_1 and L_digitata_M_contig15471_1_1 and L_digitata_M_contig49919_2_1 and L_digitata_M_contig69828_1_1 and L_digitata_M_contig137642_1_1) or (L_digitata_M_contig21192_3_1) or (L_digitata_M_contig59927_1_1) or (L_digitata_M_contig97917_1_1 and L_digitata_M_contig153078_1_1) or (L_digitata_M_contig4707_1_1 and L_digitata_M_contig7191_3_1 and L_digitata_M_contig140318_1_1 and L_digitata_M_contig62412_1_1 and L_digitata_M_contig73812_1_1 and L_digitata_M_contig71370_1_1 and L_digitata_M_contig141427_1_1 and L_digitata_M_contig126027_1_1 and L_digitata_M_contig4707_2_1) or (L_digitata_M_contig19247_1_1 and L_digitata_M_contig46887_1_1 and L_digitata_M_contig27983_1_1 and L_digitata_M_contig94166_1_1 and L_digitata_M_contig20326_1_1) or (L_digitata_M_contig61574_1_1) or (L_digitata_M_contig4300_3_1) or (L_digitata_M_contig2259_1_1) or (L_digitata_M_contig90547_1_1) or (L_digitata_M_contig56407_1_2) or (L_digitata_M_contig15471_1_1) or (L_digitata_M_contig21192_3_1 and L_digitata_M_contig5386_5_1 and L_digitata_M_contig5386_1_1 and L_digitata_M_contig48814_1_1)

5. 5-hydroxytryptophol dehydrogenase (RXN-10781)
   5-hydroxyindole acetaldehyde + NADH + H+ => 5-hydroxytryptophol + NAD+  (cytosol)
   Genes: (L_digitata_M_contig6823_1_2) or (L_digitata_M_contig59918_3_1) or (L_digitata_M_contig63978_1_1) or (L_digitata_M_contig10193_1_1) or (L_digitata_M_contig3986_4_1) or (L_digitata_M_contig76825_1_1 and L_digitata_M_contig106677_1_1 and L_digitata_M_contig103899_1_1 and L_digitata_M_contig105630_1_1 and L_digitata_M_contig119074_1_1 and L_digitata_M_contig116178_1_1 and L_digitata_M_contig70856_1_1) or (L_digitata_M_contig112905_2_1)

6. 5-hydroxytryptophol sulfotransferase (RXN-10782)
   5-hydroxytryptophol + 3'-phosphoadenylyl-sulfate => adenosine 3',5'-bisphosphate + H+ + 5-hydroxytryptophol sulfate  (cytosol)
   Genes: (L_digitata_M_contig1576_1_1 and L_digitata_M_contig2204_1_1) or (L_digitata_M_contig127540_1_1) or (L_digitata_M_contig30449_1_1 and L_digitata_M_contig44881_1_1 and L_digitata_M_contig1079_2_1)

7. 5-hydroxytryptophol UDP-glucuronosyltransferase (RXN-10784)
   UDP-α-D-glucuronate + 5-hydroxytryptophol => 5-hydroxytryptophol glucuronide + UDP + H+  (cytosol)
   Genes: (L_digitata_M_contig7260_2_2) or (L_digitata_M_contig51379_1_1 and L_digitata_M_contig4933_1_1) or (L_digitata_M_contig137620_1_1) or (L_digitata_M_contig18746_1_1) or (L_digitata_M_contig12840_1_1 and L_digitata_M_contig14920_1_1) or (L_digitata_M_contig55166_1_1) or (L_digitata_M_contig117949_1_1) or (L_digitata_M_contig22912_4_1) or (L_digitata_M_contig148117_1_1 and L_digitata_M_contig29846_2_1) or (L_digitata_M_contig65726_1_1 and L_digitata_M_contig72495_1_1) or (L_digitata_M_contig4933_1_1) or (L_digitata_M_contig56636_1_1) or (L_digitata_M_contig31342_1_1) or (L_digitata_M_contig21155_1_1) or (L_digitata_M_contig21522_1_1) or (L_digitata_M_contig25375_1_1)